# A6J8E6
Organism: Rattus norvegicus (translated from human by orthology)
Evidence: text mining, prediction, high-throughput screens or automatic expansion of pathway diagrams; not curated as such by hand
Identifier: A6J8E6

Text-mined or predicted regulation:
- Transcription factors without a cited paper, each regulates transcription of A6J8E6: A0A8I5ZMQ8, Egr1, Esr1, Fos, Foxa1, Gata3, Hnf4a, Zfp263 [PAZAR, DoRothEA confidence D]; A6IUK8 [ReMap, DoRothEA confidence D]